Organism: Cenchrus purpureus
Source: MapMan bin assignment (PLAZA 5.0)

Genes assigned to this bin (8):
GWHGAORA064746, GWHGAORA029839, GWHGAORA008163, GWHGAORA005803, GWHGAORA050011, GWHGAORA063507, GWHGAORA064797, GWHGAORA020865

MapMan bin: Protein modification > protein folding > peptidyl-prolyl isomerase (Parvulin)
Identifier: 18.13.4
Parent bin: Protein modification > protein folding
